Organism: Anser brachyrhynchus. Proteins placed by automatic annotation (unreviewed entries).

Member: aldose 1-epimerase (EC 5.1.3.3). Genes: GALM (A0A8B9CGZ7)
  alpha-D-glucose = beta-D-glucose [RHEA:10264]
  alpha-D-galactose = beta-D-galactose [RHEA:28675]
Member: hexokinase (EC 2.7.1.1); glucokinase (EC 2.7.1.2). Genes: HK3 (A0A8B9CGE2), ENSABRG00000021390.1 (A0A8B9CUQ0)
  D-glucose + ATP = D-glucose 6-phosphate + ADP + H(+) [RHEA:17825]
  a D-hexose + ATP = a D-hexose 6-phosphate + ADP + H(+) [RHEA:22740]
Member: hexokinase (EC 2.7.1.1); glucokinase (EC 2.7.1.2). Genes: HK3 (A0A8B9CFW9), HK2 (A0A8B9I0E7)
  D-glucose + ATP = D-glucose 6-phosphate + ADP + H(+) [RHEA:17825]
  a D-hexose + ATP = a D-hexose 6-phosphate + ADP + H(+) [RHEA:22740]
  D-fructose + ATP = D-fructose 6-phosphate + ADP + H(+) [RHEA:16125]
Member: hexokinase (EC 2.7.1.1); glucokinase (EC 2.7.1.2). Genes: GCK (A0A8B9CAQ2)
  D-glucose + ATP = D-glucose 6-phosphate + ADP + H(+) [RHEA:17825]
  a D-hexose + ATP = a D-hexose 6-phosphate + ADP + H(+) [RHEA:22740]
  D-fructose + ATP = D-fructose 6-phosphate + ADP + H(+) [RHEA:16125]
  D-mannose + ATP = D-mannose 6-phosphate + ADP + H(+) [RHEA:11028]

Pathway: hexose metabolism (carbohydrate metabolism) in Anser brachyrhynchus.
